Organism: Kribbella rubisoli. Proteins placed by automatic annotation (unreviewed entries).

Sub-pathway: L-kynurenine from L-tryptophan
Step 1 of 2: tryptophan 2,3-dioxygenase (EC 1.13.11.11). Genes: kynA (EV645_3313, A0A4Q7X0F8)
  L-tryptophan + O2 = N-formyl-L-kynurenine [RHEA:24536]

Pathway: L-tryptophan degradation via kynurenine pathway (amino-acid degradation) in Kribbella rubisoli.
